L-tryptophan degradation via kynurenine pathway in Scophthalmus maximus

Class: Amino-acid degradation. Proteins placed by automatic annotation (unreviewed entries).

Sub-pathway: L-kynurenine from L-tryptophan
Step 1 of 2: tryptophan 2,3-dioxygenase (EC 1.13.11.11). Genes: TDO2 (SMAX5B_018950, A0A2U9C568)
  L-tryptophan + O2 = N-formyl-L-kynurenine [RHEA:24536]
Step 2 of 2: arylformamidase (EC 3.5.1.9). Genes: AFMID (SMAX5B_001654, A0A2U9BRE0)
  N-formyl-L-kynurenine + H2O = L-kynurenine + formate + H(+) [RHEA:13009]
